Sulfur relay system - Sporosarcina trichiuri
KEGG pathway strb04122
Organism: Sporosarcina trichiuri (Prokaryotes > Bacteria > Bacilli > Sporosarcina)
Genes are placed on KEGG's reference pathway by orthology. The organism may not use every step.
Only part of this genome's gene assignments is listed here.
Class: Genetic Information Processing > Folding, sorting and degradation

[Genes]
- mnmA (QWT68_06055): tRNA-uridine 2-sulfurtransferase [K00566; EC 2.8.1.13]
- thiI (QWT68_02970): tRNA uracil 4-sulfurtransferase [K03151; EC 2.8.1.4]
- moaD (QWT68_11095): sulfur-carrier protein [K03636]
- moaC (QWT68_11115): cyclic pyranopterin monophosphate synthase [K03637; EC 4.6.1.17]
- moaA (QWT68_11085): GTP 3',8-cyclase [K03639; EC 4.1.99.22]
